MapMan bin: RNA biosynthesis > RNA polymerase II-dependent transcription > transcription initiation > TFIIh basal transcription factor complex > core module > component TFB2
Species: Solanum lycopersicum
Database: MapMan bin assignment (PLAZA 5.0)
Identifier: 15.3.3.5.1.5
Parent bin: RNA biosynthesis > RNA polymerase II-dependent transcription > transcription initiation > TFIIh basal transcription factor complex > core module

Genes assigned to this bin (1):
- LOC101244148 (general transcription and DNA repair factor IIH subunit TFB2)
